Sulfate assimilation in Actinia tenebrosa

Class: Sulfur metabolism. Proteins placed by automatic annotation (unreviewed entries).

Other members. Genes: LOC116301877 (A0A6P8IJ58)
